A KEGG organism pathway
Organism: Methylobacterium aquaticum (Prokaryotes > Bacteria > Alphaproteobacteria > Methylobacterium)
Genes are placed on KEGG's reference pathway by orthology. The organism may not use every step.

Reactions
Anthraniloyl-CoA => 2-Methylquinolin-4-ol. Anthraniloyl-CoA + 2 Malonyl-CoA <=> 2-Methylquinolin-4-ol + 3 CO2 + 3 CoA (R12049, EC 2.3.1.-). Catalysed by acyl carrier protein: Maq22A_c16170, acpP (Maq22A_c21215).
3-[(4R)-4-Hydroxycyclohexa-1,5-dien-1-yl]-2-oxopropanoate <=> 3-[(1E,4R)-4-Hydroxycyclohex-2-en-1-ylidene]-2-oxopropanoate (R11065, EC 5.3.3.19). Catalysed by 3-[(4R)-4-hydroxycyclohexa-1,5-dien-1-yl]-2-oxopropanoate isomerase: Maq22A_c18580.
O-Phospho-L-serine => N-[(2S)-2-Amino-2-carboxyethyl]-L-glutamate. O-Phospho-L-serine + L-Glutamate <=> N-[(2S)-2-Amino-2-carboxyethyl]-L-glutamate + Orthophosphate (R11705, EC 2.5.1.140). Catalysed by N-(2-amino-2-carboxyethyl)-L-glutamate synthase: cysK (Maq22A_c25425).
N-[(2S)-2-Amino-2-carboxyethyl]-L-glutamate => L-2,3-Diaminopropanoate. N-[(2S)-2-Amino-2-carboxyethyl]-L-glutamate + NAD+ + H2O <=> 2-Oxoglutarate + L-2,3-Diaminopropanoate + NADH + H+ (R11655, EC 1.5.1.51). Catalysed by N-[(2S)-2-amino-2-carboxyethyl]-L-glutamate dehydrogenase: Maq22A_c25430.

The pathway described above: Biosynthesis of various antibiotics - Methylobacterium aquaticum
KEGG pathway maqu00998
Class: Metabolism > Biosynthesis of other secondary metabolites
